Carbohydrate-active enzymes of one genome, by CAZy family (locus or protein name [GenBank protein]).
Glycoside Hydrolases (GH) in 306 proteins; GlycosylTransferases (GT) in 96 proteins; Polysaccharide Lyases (PL) in 94 proteins; Carbohydrate Esterases (CE) in 45 proteins; Auxiliary Activitys (AA) in 103 proteins; Carbohydrate-Binding Modules (CBM) in 79 proteins

GH1 (2): RhiXN_10371 [QRW24047.1]; RhiXN_11105 [QRW26028.1]
GH2 (2): RhiXN_07314 [QRW25365.1]; RhiXN_00451 [QRW19045.1]
GH3 (12): RhiXN_01632 [QRW27037.1]; RhiXN_02019 [QRW27424.1]; RhiXN_12202 [QRW26541.1]; RhiXN_12174 [QRW26513.1]; RhiXN_00975 [QRW19569.1]; RhiXN_09433 [QRW20458.1]; RhiXN_04159 [QRW16158.1]; RhiXN_04601 [QRW16600.1]; RhiXN_05784 [QRW20795.1]; RhiXN_05783 [QRW20794.1]; RhiXN_09927 [QRW22340.1]; RhiXN_05785 [QRW20796.1]
GH5 (28): RhiXN_01308 [QRW26713.1]; RhiXN_01344 [QRW26749.1]; RhiXN_07373 [QRW25424.1]; RhiXN_07075 [QRW25126.1]; RhiXN_11132 (fragment) [QRW26055.1]; RhiXN_10460 [QRW24136.1]; RhiXN_01345 [QRW26750.1]; RhiXN_01297 [QRW26702.1]; RhiXN_01347 [QRW26752.1]; RhiXN_07074 [QRW25125.1]; RhiXN_01348 [QRW26753.1]; RhiXN_10461 [QRW24137.1]; RhiXN_03060 [QRW18136.1]; RhiXN_03040 [QRW18116.1]; RhiXN_07761 [QRW22725.1]; RhiXN_04682 [QRW16681.1]; RhiXN_00762 [QRW19356.1]; RhiXN_10057 [QRW22470.1]; RhiXN_03356 [QRW18432.1]; RhiXN_02694 [QRW17770.1]; RhiXN_10054 [QRW22467.1]; RhiXN_10074 [QRW22487.1]; RhiXN_10056 [QRW22469.1]; RhiXN_02721 [QRW17797.1]; RhiXN_10055 [QRW22468.1]; RhiXN_03039 (fragment) [QRW18115.1]; RhiXN_09691 (fragment) [QRW22104.1]; RhiXN_06476 (fragment) [QRW21487.1]
GH6 (2): RhiXN_07680 [QRW22644.1]; RhiXN_07687 [QRW22651.1]
GH7 (4): RhiXN_10348 [QRW24024.1]; RhiXN_10329 [QRW24005.1]; RhiXN_03746 (fragment) [QRW15745.1]; RhiXN_03748 (fragment) [QRW15747.1]
GH7+CBM1 (6): RhiXN_10345 [QRW24021.1]; RhiXN_10378 [QRW24054.1]; RhiXN_10389 [QRW24065.1]; RhiXN_03720 [QRW15719.1]; RhiXN_05767 [QRW20778.1]; RhiXN_03603 [QRW15602.1]
GH9 (3): RhiXN_04026 [QRW16025.1]; RhiXN_04025 [QRW16024.1]; RhiXN_00760 [QRW19354.1]
GH10 (6): RhiXN_07521 [QRW25572.1]; RhiXN_08837 [QRW19862.1]; RhiXN_08840 [QRW19865.1]; RhiXN_08883 [QRW19908.1]; RhiXN_00662 [QRW19256.1]; RhiXN_08929 [QRW19954.1]
GH10+GH10 (1): RhiXN_09793 [QRW22206.1]
GH12 (4): RhiXN_03729 (fragment) [QRW15728.1]; RhiXN_08359 [QRW23323.1]; RhiXN_08376 [QRW23340.1]; RhiXN_03728 [QRW15727.1]
GH13 (10): RhiXN_06576 [QRW21587.1]; RhiXN_03069 (fragment) [QRW18145.1]; RhiXN_03037 [QRW18113.1]; RhiXN_05759 [QRW20770.1]; RhiXN_05761 [QRW20772.1]; RhiXN_00479 [QRW19073.1]; RhiXN_01185 [QRW19779.1]; RhiXN_05760 [QRW20771.1]; RhiXN_08930 (fragment) [QRW19955.1]; RhiXN_05464 [QRW17462.1]
GH13+CBM20 (3): RhiXN_05465 (fragment) [QRW17463.1]; RhiXN_05456 [QRW17454.1]; RhiXN_05466 [QRW17464.1]
GH13+GH133 (1): RhiXN_05093 [QRW17091.1]
GH13+GT5 (1): RhiXN_02306 (fragment) [QRW27711.1]
GH15 (3): RhiXN_05031 (fragment) [QRW17029.1]; RhiXN_08029 [QRW22993.1]; RhiXN_00227 (fragment) [QRW18821.1]
GH15+CBM20 (2): RhiXN_03133 [QRW18209.1]; RhiXN_08281 [QRW23245.1]
GH16 (23): RhiXN_01323 [QRW26728.1]; RhiXN_11586 [QRW24674.1]; RhiXN_01959 [QRW27364.1]; RhiXN_01088 [QRW19682.1]; RhiXN_06260 [QRW21271.1]; RhiXN_09384 [QRW20409.1]; RhiXN_07889 [QRW22853.1]; RhiXN_00014 [QRW18608.1]; RhiXN_00430 (fragment) [QRW19024.1]; RhiXN_04741 [QRW16739.1]; RhiXN_06832 [QRW21843.1]; RhiXN_00475 [QRW19069.1]; RhiXN_00914 (fragment) [QRW19508.1]; RhiXN_00433 [QRW19027.1]; RhiXN_06626 [QRW21637.1]; RhiXN_05632 [QRW20643.1]; RhiXN_05705 [QRW20716.1]; RhiXN_00623 [QRW19217.1]; RhiXN_00476 [QRW19070.1]; RhiXN_04834 (fragment) [QRW16832.1]; RhiXN_07888 [QRW22852.1]; RhiXN_00915 (fragment) [QRW19509.1]; RhiXN_02804 [QRW17880.1]
GH16+GH16 (1): RhiXN_00520 [QRW19114.1]
GH17 (2): RhiXN_02825 [QRW17901.1]; RhiXN_05697 [QRW20708.1]
GH18 (6): RhiXN_11902 (fragment) [QRW26241.1]; RhiXN_07254 [QRW25305.1]; RhiXN_06922 [QRW24973.1]; RhiXN_07253 [QRW25304.1]; RhiXN_11957 [QRW26296.1]; RhiXN_05816 (fragment) [QRW20827.1]
GH18+CBM5 (1): RhiXN_07728 [QRW22692.1]
GH18+CBM5+CBM5 (1): RhiXN_00224 [QRW18818.1]
GH18+GT1 (1): RhiXN_10620 [QRW24296.1]
GH20 (1): RhiXN_09140 [QRW20165.1]
GH23+GH23 (2): RhiXN_07006 [QRW25057.1]; RhiXN_10534 [QRW24210.1]
GH25 (1): RhiXN_00504 [QRW19098.1]
GH27 (3): RhiXN_02662 [QRW17738.1]; RhiXN_09385 [QRW20410.1]; RhiXN_08389 [QRW23353.1]
GH27+CBMnc (1): RhiXN_11608 [QRW24696.1]
GH28 (22): RhiXN_11713 [QRW24801.1]; RhiXN_01438 [QRW26843.1]; RhiXN_07324 [QRW25375.1]; RhiXN_06958 [QRW25009.1]; RhiXN_07500 [QRW25551.1]; RhiXN_02361 [QRW27766.1]; RhiXN_10581 [QRW24257.1]; RhiXN_07450 [QRW25501.1]; RhiXN_07873 [QRW22837.1]; RhiXN_07851 [QRW22815.1]; RhiXN_02529 [QRW17605.1]; RhiXN_06519 [QRW21530.1]; RhiXN_08696 [QRW23660.1]; RhiXN_04767 [QRW16765.1]; RhiXN_06451 [QRW21462.1]; RhiXN_00659 [QRW19253.1]; RhiXN_09967 [QRW22380.1]; RhiXN_06020 [QRW21031.1]; RhiXN_04556 [QRW16555.1]; RhiXN_08697 [QRW23661.1]; RhiXN_07692 [QRW22656.1]; RhiXN_07853 [QRW22817.1]
GH28+GH28 (1): RhiXN_07882 [QRW22846.1]
GH29 (2): RhiXN_12210 [QRW26549.1]; RhiXN_11622 (fragment) [QRW24710.1]
GH30 (2): RhiXN_11455 (fragment) [QRW24543.1]; RhiXN_04785 (fragment) [QRW16783.1]
GH31 (7): RhiXN_07322 [QRW25373.1]; RhiXN_11907 [QRW26246.1]; RhiXN_03934 [QRW15933.1]; RhiXN_09096 [QRW20121.1]; RhiXN_09158 [QRW20183.1]; RhiXN_09077 [QRW20102.1]; RhiXN_08655 [QRW23619.1]
GH32 (1): RhiXN_04776 [QRW16774.1]
GH35 (7): RhiXN_11958 [QRW26297.1]; RhiXN_02175 [QRW27580.1]; RhiXN_05536 [QRW20547.1]; RhiXN_03399 [QRW18475.1]; RhiXN_05514 [QRW20525.1]; RhiXN_07887 [QRW22851.1]; RhiXN_05538 [QRW20549.1]
GH36 (1): RhiXN_07486 [QRW25537.1]
GH37 (3): RhiXN_07302 (fragment) [QRW25353.1]; RhiXN_02560 [QRW17636.1]; RhiXN_09010 [QRW20035.1]
GH38 (1): RhiXN_12153 [QRW26492.1]
GH43 (9): RhiXN_07210 (fragment) [QRW25261.1]; RhiXN_07002 (fragment) [QRW25053.1]; RhiXN_07537 [QRW25588.1]; RhiXN_07504 [QRW25555.1]; RhiXN_10537 (fragment) [QRW24213.1]; RhiXN_00478 [QRW19072.1]; RhiXN_09638 [QRW22051.1]; RhiXN_09185 [QRW20210.1]; RhiXN_05283 [QRW17281.1]
GH43+CBM35 (3): RhiXN_10875 [QRW25798.1]; RhiXN_03721 [QRW15720.1]; RhiXN_00408 [QRW19002.1]
GH43+CBM91 (3): RhiXN_07191 (fragment) [QRW25242.1]; RhiXN_06658 [QRW21669.1]; RhiXN_05186 [QRW17184.1]
GH43+GH43 (1): RhiXN_00876 [QRW19470.1]
GH45 (3): RhiXN_11891 (fragment) [QRW26230.1]; RhiXN_11890 [QRW26229.1]; RhiXN_06278 [QRW21289.1]
GH47 (7): RhiXN_10964 [QRW25887.1]; RhiXN_06481 [QRW21492.1]; RhiXN_00909 [QRW19503.1]; RhiXN_06777 [QRW21788.1]; RhiXN_00690 (fragment) [QRW19284.1]; RhiXN_06482 [QRW21493.1]; RhiXN_00863 [QRW19457.1]
GH51 (5): RhiXN_09719 [QRW22132.1]; RhiXN_03403 [QRW18479.1]; RhiXN_09620 [QRW22033.1]; RhiXN_09776 [QRW22189.1]; RhiXN_09904 [QRW22317.1]
GH53 (1): RhiXN_11816 [QRW24904.1]
GH55 (2): RhiXN_04739 (fragment) [QRW16737.1]; RhiXN_04738 [QRW16736.1]
GH63 (1): RhiXN_02033 [QRW27438.1]
GH71 (3): RhiXN_07330 [QRW25381.1]; RhiXN_02115 [QRW27520.1]; RhiXN_09439 [QRW20464.1]
GH72+CBM43 (2): RhiXN_01835 [QRW27240.1]; RhiXN_01038 [QRW19632.1]
GH74 (1): RhiXN_04775 (fragment) [QRW16773.1]
GH74+CBM1 (1): RhiXN_09401 [QRW20426.1]
GH76 (1): RhiXN_03044 (fragment) [QRW18120.1]
GH78 (3): RhiXN_06240 (fragment) [QRW21251.1]; RhiXN_07890 [QRW22854.1]; RhiXN_06208 (fragment) [QRW21219.1]
GH79 (9): RhiXN_12304 (fragment) [QRW26643.1]; RhiXN_00274 (fragment) [QRW18868.1]; RhiXN_05255 [QRW17253.1]; RhiXN_06331 [QRW21342.1]; RhiXN_09576 [QRW21989.1]; RhiXN_09544 [QRW21957.1]; RhiXN_08822 (fragment) [QRW19847.1]; RhiXN_03143 [QRW18219.1]; RhiXN_09639 [QRW22052.1]
GH88 (5): RhiXN_11521 [QRW24609.1]; RhiXN_05469 [QRW17467.1]; RhiXN_00584 [QRW19178.1]; RhiXN_09823 (fragment) [QRW22236.1]; RhiXN_09093 [QRW20118.1]
GH92 (2): RhiXN_02208 (fragment) [QRW27613.1]; RhiXN_03833 [QRW15832.1]
GH95 (3): RhiXN_10699 [QRW25623.1]; RhiXN_10703 [QRW25627.1]; RhiXN_08135 [QRW23099.1]
GH105 (4): RhiXN_07268 [QRW25319.1]; RhiXN_00255 [QRW18849.1]; RhiXN_00925 [QRW19519.1]; RhiXN_00256 (fragment) [QRW18850.1]
GH115 (1): RhiXN_05542 [QRW20553.1]
GH125 (1): RhiXN_00781 [QRW19375.1]
GH128 (7): RhiXN_10101 [QRW23777.1]; RhiXN_01142 [QRW19736.1]; RhiXN_03008 [QRW18084.1]; RhiXN_00625 [QRW19219.1]; RhiXN_03352 [QRW18428.1]; RhiXN_03353 [QRW18429.1]; RhiXN_09108 (fragment) [QRW20133.1]
GH128+GH128 (1): RhiXN_04591 (fragment) [QRW16590.1]
GH131 (1): RhiXN_04485 [QRW16484.1]
GH131+CBM1 (1): RhiXN_08959 [QRW19984.1]
GH135 (3): RhiXN_02062 [QRW27467.1]; RhiXN_02329 [QRW27734.1]; RhiXN_02256 [QRW27661.1]
GH152 (15): RhiXN_11055 [QRW25978.1]; RhiXN_10668 (fragment) [QRW24344.1]; RhiXN_11068 [QRW25991.1]; RhiXN_07532 [QRW25583.1]; RhiXN_04664 [QRW16663.1]; RhiXN_04660 [QRW16659.1]; RhiXN_08339 [QRW23303.1]; RhiXN_03239 [QRW18315.1]; RhiXN_04659 [QRW16658.1]; RhiXN_04465 (fragment) [QRW16464.1]; RhiXN_04663 [QRW16662.1]; RhiXN_04665 [QRW16664.1]; RhiXN_04426 (fragment) [QRW16425.1]; RhiXN_05661 [QRW20672.1]; RhiXN_04654 (fragment) [QRW16653.1]
GH154 (1): RhiXN_08291 [QRW23255.1]
GH184 (1): RhiXN_04179 [QRW16178.1]
GH195 (1): RhiXN_01131 (fragment) [QRW19725.1]
GHnc (9): RhiXN_10574 [QRW24250.1]; RhiXN_06964 [QRW25015.1]; RhiXN_11089 (fragment) [QRW26012.1]; RhiXN_07586 [QRW22550.1]; RhiXN_07668 [QRW22632.1]; RhiXN_06122 [QRW21133.1]; RhiXN_03046 [QRW18122.1]; RhiXN_03931 [QRW15930.1]; RhiXN_00910 [QRW19504.1]
GHnc+CBM5 (2): RhiXN_07482 [QRW25533.1]; RhiXN_00767 [QRW19361.1]
GT1 (24): RhiXN_06934 [QRW24985.1]; RhiXN_10619 [QRW24295.1]; RhiXN_01976 [QRW27381.1]; RhiXN_06933 [QRW24984.1]; RhiXN_06924 (fragment) [QRW24975.1]; RhiXN_07236 [QRW25287.1]; RhiXN_10616 [QRW24292.1]; RhiXN_10712 [QRW25636.1]; RhiXN_01832 [QRW27237.1]; RhiXN_10617 (fragment) [QRW24293.1]; RhiXN_01439 [QRW26844.1]; RhiXN_06923 [QRW24974.1]; RhiXN_08626 [QRW23590.1]; RhiXN_08665 (fragment) [QRW23629.1]; RhiXN_08627 [QRW23591.1]; RhiXN_08663 (fragment) [QRW23627.1]; RhiXN_08630 (fragment) [QRW23594.1]; RhiXN_05958 (fragment) [QRW20969.1]; RhiXN_08641 [QRW23605.1]; RhiXN_08296 [QRW23260.1]; RhiXN_08621 [QRW23585.1]; RhiXN_08628 [QRW23592.1]; RhiXN_08619 [QRW23583.1]; RhiXN_00061 [QRW18655.1]
GT1+GT1 (1): RhiXN_08638 [QRW23602.1]
GT2 (11): RhiXN_10879 [QRW25802.1]; RhiXN_11840 [QRW24928.1]; RhiXN_05444 [QRW17442.1]; RhiXN_09698 [QRW22111.1]; RhiXN_04571 [QRW16570.1]; RhiXN_06424 [QRW21435.1]; RhiXN_00234 (fragment) [QRW18828.1]; RhiXN_06309 [QRW21320.1]; RhiXN_01086 [QRW19680.1]; RhiXN_06355 [QRW21366.1]; RhiXN_08876 [QRW19901.1]
GT3 (1): RhiXN_07749 [QRW22713.1]
GT4 (5): RhiXN_01473 [QRW26878.1]; RhiXN_06345 [QRW21356.1]; RhiXN_01107 (fragment) [QRW19701.1]; RhiXN_03395 [QRW18471.1]; RhiXN_03221 [QRW18297.1]
GT8 (5): RhiXN_10895 [QRW25818.1]; RhiXN_01749 [QRW27154.1]; RhiXN_11739 [QRW24827.1]; RhiXN_00751 (fragment) [QRW19345.1]; RhiXN_08851 [QRW19876.1]
GT15 (2): RhiXN_02224 [QRW27629.1]; RhiXN_06324 [QRW21335.1]
GT17 (1): RhiXN_09715 (fragment) [QRW22128.1]
GT20 (4): RhiXN_00650 [QRW19244.1]; RhiXN_02873 (fragment) [QRW17949.1]; RhiXN_02840 [QRW17916.1]; RhiXN_02874 (fragment) [QRW17950.1]
GT21 (1): RhiXN_01887 [QRW27292.1]
GT22 (4): RhiXN_01639 [QRW27044.1]; RhiXN_02631 (fragment) [QRW17707.1]; RhiXN_09871 [QRW22284.1]; RhiXN_02632 (fragment) [QRW17708.1]
GT24 (1): RhiXN_00163 (fragment) [QRW18757.1]
GT31 (3): RhiXN_05840 (fragment) [QRW20851.1]; RhiXN_04880 [QRW16878.1]; RhiXN_00686 (fragment) [QRW19280.1]
GT32 (4): RhiXN_10480 [QRW24156.1]; RhiXN_01790 [QRW27195.1]; RhiXN_07056 [QRW25107.1]; RhiXN_02318 (fragment) [QRW27723.1]
GT33 (1): RhiXN_00384 (fragment) [QRW18978.1]
GT35 (1): RhiXN_08168 [QRW23132.1]
GT39 (3): RhiXN_04890 [QRW16888.1]; RhiXN_03812 [QRW15811.1]; RhiXN_02602 [QRW17678.1]
GT41 (1): RhiXN_00413 [QRW19007.1]
GT48 (2): RhiXN_01834 [QRW27239.1]; RhiXN_05772 [QRW20783.1]
GT49 (1): RhiXN_07219 (fragment) [QRW25270.1]
GT50 (1): RhiXN_01519 (fragment) [QRW26924.1]
GT57 (2): RhiXN_04093 [QRW16092.1]; RhiXN_09129 [QRW20154.1]
GT58 (1): RhiXN_10823 (fragment) [QRW25746.1]
GT59 (1): RhiXN_00793 (fragment) [QRW19387.1]
GT66 (1): RhiXN_04705 [QRW16703.1]
GT69 (1): RhiXN_07788 [QRW22752.1]
GT69+GT90 (1): RhiXN_11138 (fragment) [QRW26061.1]
GT71 (1): RhiXN_04560 (fragment) [QRW16559.1]
GT90 (2): RhiXN_02187 [QRW27592.1]; RhiXN_02585 [QRW17661.1]
GT90+CEnc (1): RhiXN_11139 (fragment) [QRW26062.1]
GTnc (3): RhiXN_01073 [QRW19667.1]; RhiXN_04832 [QRW16830.1]; RhiXN_00350 [QRW18944.1]
GTnc+GT8 (1): RhiXN_10100 [QRW23776.1]
PL1 (30): RhiXN_11142 [QRW26065.1]; RhiXN_10313 [QRW23989.1]; RhiXN_01339 [QRW26744.1]; RhiXN_12180 [QRW26519.1]; RhiXN_10262 [QRW23938.1]; RhiXN_08880 [QRW19905.1]; RhiXN_08667 [QRW23631.1]; RhiXN_08672 [QRW23636.1]; RhiXN_08872 [QRW19897.1]; RhiXN_06449 [QRW21460.1]; RhiXN_08601 [QRW23565.1]; RhiXN_08870 [QRW19895.1]; RhiXN_08671 [QRW23635.1]; RhiXN_06185 [QRW21196.1]; RhiXN_00161 [QRW18755.1]; RhiXN_03621 [QRW15620.1]; RhiXN_07790 [QRW22754.1]; RhiXN_00159 [QRW18753.1]; RhiXN_08673 [QRW23637.1]; RhiXN_08680 [QRW23644.1]; RhiXN_08067 [QRW23031.1]; RhiXN_04604 [QRW16603.1]; RhiXN_03371 [QRW18447.1]; RhiXN_08679 [QRW23643.1]; RhiXN_06450 [QRW21461.1]; RhiXN_08681 (fragment) [QRW23645.1]; RhiXN_08068 [QRW23032.1]; RhiXN_05576 [QRW20587.1]; RhiXN_07911 [QRW22875.1]; RhiXN_00151 (fragment) [QRW18745.1]
PL1+PL1 (1): RhiXN_00443 [QRW19037.1]
PL3 (30): RhiXN_07055 [QRW25106.1]; RhiXN_10511 [QRW24187.1]; RhiXN_10470 [QRW24146.1]; RhiXN_10469 [QRW24145.1]; RhiXN_11583 [QRW24671.1]; RhiXN_07065 [QRW25116.1]; RhiXN_11594 [QRW24682.1]; RhiXN_07053 (fragment) [QRW25104.1]; RhiXN_07064 [QRW25115.1]; RhiXN_11642 [QRW24730.1]; RhiXN_11592 (fragment) [QRW24680.1]; RhiXN_10486 [QRW24162.1]; RhiXN_11627 [QRW24715.1]; RhiXN_10510 [QRW24186.1]; RhiXN_11701 [QRW24789.1]; RhiXN_07047 [QRW25098.1]; RhiXN_11736 [QRW24824.1]; RhiXN_10481 [QRW24157.1]; RhiXN_11454 (fragment) [QRW24542.1]; RhiXN_11750 [QRW24838.1]; RhiXN_07054 [QRW25105.1]; RhiXN_11593 [QRW24681.1]; RhiXN_10487 [QRW24163.1]; RhiXN_07830 [QRW22794.1]; RhiXN_03465 [QRW18541.1]; RhiXN_05639 [QRW20650.1]; RhiXN_03747 [QRW15746.1]; RhiXN_03409 [QRW18485.1]; RhiXN_03074 [QRW18150.1]; RhiXN_03071 [QRW18147.1]
PL3+PL3 (1): RhiXN_10482 [QRW24158.1]
PL4 (6): RhiXN_11120 [QRW26043.1]; RhiXN_09429 [QRW20454.1]; RhiXN_09203 [QRW20228.1]; RhiXN_07588 [QRW22552.1]; RhiXN_08691 [QRW23655.1]; RhiXN_08692 [QRW23656.1]
PL4+CBM1 (1): RhiXN_02102 [QRW27507.1]
PL4+CE8 (1): RhiXN_09201 [QRW20226.1]
PL4+PL4 (1): RhiXN_10800 [QRW25723.1]
PL8 (7): RhiXN_09231 [QRW20256.1]; RhiXN_08709 [QRW23673.1]; RhiXN_08748 [QRW23712.1]; RhiXN_04827 [QRW16825.1]; RhiXN_08698 [QRW23662.1]; RhiXN_01019 [QRW19613.1]; RhiXN_08749 [QRW23713.1]
PL9 (2): RhiXN_06455 [QRW21466.1]; RhiXN_06489 [QRW21500.1]
PL14 (5): RhiXN_10105 [QRW23781.1]; RhiXN_01349 (fragment) [QRW26754.1]; RhiXN_06086 [QRW21097.1]; RhiXN_06409 (fragment) [QRW21420.1]; RhiXN_06311 (fragment) [QRW21322.1]
PL26 (1): RhiXN_06014 [QRW21025.1]
PL35 (2): RhiXN_11570 [QRW24658.1]; RhiXN_05515 [QRW20526.1]
PL38 (4): RhiXN_11374 [QRW24462.1]; RhiXN_00280 (fragment) [QRW18874.1]; RhiXN_08881 [QRW19906.1]; RhiXN_08871 [QRW19896.1]
PL38+GH5 (1): RhiXN_06338 (fragment) [QRW21349.1]
PL42 (1): RhiXN_12129 [QRW26468.1]
CE1 (2): RhiXN_01589 [QRW26994.1]; RhiXN_08138 [QRW23102.1]
CE3 (1): RhiXN_04842 [QRW16840.1]
CE4 (16): RhiXN_11512 [QRW24600.1]; RhiXN_11517 [QRW24605.1]; RhiXN_11518 [QRW24606.1]; RhiXN_07218 [QRW25269.1]; RhiXN_11778 [QRW24866.1]; RhiXN_04694 [QRW16692.1]; RhiXN_10011 [QRW22424.1]; RhiXN_05279 [QRW17277.1]; RhiXN_05708 [QRW20719.1]; RhiXN_04052 [QRW16051.1]; RhiXN_03892 [QRW15891.1]; RhiXN_08832 [QRW19857.1]; RhiXN_05378 [QRW17376.1]; RhiXN_06157 (fragment) [QRW21168.1]; RhiXN_04053 [QRW16052.1]; RhiXN_04988 [QRW16986.1]
CE5 (3): RhiXN_07449 [QRW25500.1]; RhiXN_10959 [QRW25882.1]; RhiXN_06109 [QRW21120.1]
CE5+CE5 (1): RhiXN_07464 [QRW25515.1]
CE8 (7): RhiXN_01606 [QRW27011.1]; RhiXN_12128 [QRW26467.1]; RhiXN_01616 [QRW27021.1]; RhiXN_00809 [QRW19403.1]; RhiXN_07707 [QRW22671.1]; RhiXN_05832 [QRW20843.1]; RhiXN_09136 [QRW20161.1]
CE8+CE8 (1): RhiXN_00810 [QRW19404.1]
CE12 (4): RhiXN_08942 [QRW19967.1]; RhiXN_03018 (fragment) [QRW18094.1]; RhiXN_09615 [QRW22028.1]; RhiXN_04801 [QRW16799.1]
CE12+CE12 (1): RhiXN_10974 (fragment) [QRW25897.1]
CE16 (3): RhiXN_04121 [QRW16120.1]; RhiXN_06501 (fragment) [QRW21512.1]; RhiXN_06406 [QRW21417.1]
CE16+CBM1 (1): RhiXN_11566 [QRW24654.1]
CEnc (1): RhiXN_02501 [QRW17577.1]
AA1 (16): RhiXN_07247 [QRW25298.1]; RhiXN_10358 [QRW24034.1]; RhiXN_03646 (fragment) [QRW15645.1]; RhiXN_06552 [QRW21563.1]; RhiXN_07685 [QRW22649.1]; RhiXN_09923 [QRW22336.1]; RhiXN_09917 [QRW22330.1]; RhiXN_05577 [QRW20588.1]; RhiXN_08251 [QRW23215.1]; RhiXN_07961 (fragment) [QRW22925.1]; RhiXN_08511 [QRW23475.1]; RhiXN_03659 [QRW15658.1]; RhiXN_03673 [QRW15672.1]; RhiXN_05560 [QRW20571.1]; RhiXN_09937 [QRW22350.1]; RhiXN_09926 [QRW22339.1]
AA1+AA1 (1): RhiXN_07799 (fragment) [QRW22763.1]
AA2 (1): RhiXN_06657 [QRW21668.1]
AA3 (26): RhiXN_01644 [QRW27049.1]; RhiXN_01939 [QRW27344.1]; RhiXN_02362 [QRW27767.1]; RhiXN_11843 [QRW24931.1]; RhiXN_11125 [QRW26048.1]; RhiXN_07502 [QRW25553.1]; RhiXN_07670 (fragment) [QRW22634.1]; RhiXN_05787 (fragment) [QRW20798.1]; RhiXN_06573 [QRW21584.1]; RhiXN_04270 [QRW16269.1]; RhiXN_05359 (fragment) [QRW17357.1]; RhiXN_05452 (fragment) [QRW17450.1]; RhiXN_05442 [QRW17440.1]; RhiXN_04773 [QRW16771.1]; RhiXN_05693 [QRW20704.1]; RhiXN_08289 [QRW23253.1]; RhiXN_06535 [QRW21546.1]; RhiXN_03390 [QRW18466.1]; RhiXN_04491 [QRW16490.1]; RhiXN_03315 [QRW18391.1]; RhiXN_05786 (fragment) [QRW20797.1]; RhiXN_05361 (fragment) [QRW17359.1]; RhiXN_05347 (fragment) [QRW17345.1]; RhiXN_05440 (fragment) [QRW17438.1]; RhiXN_05963 [QRW20974.1]; RhiXN_09619 [QRW22032.1]
AA5 (10): RhiXN_01491 [QRW26896.1]; RhiXN_01906 [QRW27311.1]; RhiXN_11645 [QRW24733.1]; RhiXN_06051 [QRW21062.1]; RhiXN_02499 [QRW17575.1]; RhiXN_06803 [QRW21814.1]; RhiXN_05118 [QRW17116.1]; RhiXN_03136 [QRW18212.1]; RhiXN_02500 [QRW17576.1]; RhiXN_03150 [QRW18226.1]
AA6 (3): RhiXN_01477 [QRW26882.1]; RhiXN_00752 [QRW19346.1]; RhiXN_00624 [QRW19218.1]
AA7 (2): RhiXN_01985 [QRW27390.1]; RhiXN_07729 [QRW22693.1]
AA8+AA3 (1): RhiXN_04278 [QRW16277.1]
AA9 (24): RhiXN_10337 [QRW24013.1]; RhiXN_02191 [QRW27596.1]; RhiXN_10168 (fragment) [QRW23844.1]; RhiXN_11095 [QRW26018.1]; RhiXN_10165 (fragment) [QRW23841.1]; RhiXN_10356 [QRW24032.1]; RhiXN_08149 [QRW23113.1]; RhiXN_09700 [QRW22113.1]; RhiXN_05310 [QRW17308.1]; RhiXN_06287 [QRW21298.1]; RhiXN_06104 [QRW21115.1]; RhiXN_04582 [QRW16581.1]; RhiXN_07748 (fragment) [QRW22712.1]; RhiXN_09311 [QRW20336.1]; RhiXN_04581 [QRW16580.1]; RhiXN_04074 [QRW16073.1]; RhiXN_06828 [QRW21839.1]; RhiXN_06292 [QRW21303.1]; RhiXN_07747 (fragment) [QRW22711.1]; RhiXN_07660 (fragment) [QRW22624.1]; RhiXN_08701 [QRW23665.1]; RhiXN_09841 [QRW22254.1]; RhiXN_06814 [QRW21825.1]; RhiXN_06523 [QRW21534.1]
AA9+CBM1 (10): RhiXN_10218 [QRW23894.1]; RhiXN_12126 [QRW26465.1]; RhiXN_10334 [QRW24010.1]; RhiXN_07972 [QRW22936.1]; RhiXN_09382 [QRW20407.1]; RhiXN_09329 [QRW20354.1]; RhiXN_07974 [QRW22938.1]; RhiXN_09310 [QRW20335.1]; RhiXN_09321 [QRW20346.1]; RhiXN_04794 [QRW16792.1]
AA12 (3): RhiXN_11826 [QRW24914.1]; RhiXN_00072 (fragment) [QRW18666.1]; RhiXN_07582 [QRW22546.1]
AA14 (2): RhiXN_03206 [QRW18282.1]; RhiXN_02726 [QRW17802.1]
AA16 (2): RhiXN_09028 [QRW20053.1]; RhiXN_08167 [QRW23131.1]
AA16+CBM1 (1): RhiXN_08363 [QRW23327.1]
CBM1+CE1 (1): RhiXN_01590 [QRW26995.1]
CBM1+CE16 (1): RhiXN_04158 [QRW16157.1]
CBM1+GH10 (2): RhiXN_07791 [QRW22755.1]; RhiXN_09792 [QRW22205.1]
CBM1+GH5 (3): RhiXN_11056 [QRW25979.1]; RhiXN_06477 [QRW21488.1]; RhiXN_07837 [QRW22801.1]
CBM1+GH6 (1): RhiXN_02138 [QRW27543.1]
CBM5+CBM5 (1): RhiXN_07730 [QRW22694.1]
CBM12 (2): RhiXN_07046 [QRW25097.1]; RhiXN_10488 [QRW24164.1]
CBM13 (10): RhiXN_07522 [QRW25573.1]; RhiXN_07518 [QRW25569.1]; RhiXN_07517 [QRW25568.1]; RhiXN_01328 (fragment) [QRW26733.1]; RhiXN_08052 [QRW23016.1]; RhiXN_06010 [QRW21021.1]; RhiXN_09536 [QRW21949.1]; RhiXN_09264 [QRW20289.1]; RhiXN_08060 [QRW23024.1]; RhiXN_09541 [QRW21954.1]
CBM13+CBM13 (3): RhiXN_07131 [QRW25182.1]; RhiXN_06005 [QRW21016.1]; RhiXN_09256 [QRW20281.1]
CBM18+CBM18+GH18 (1): RhiXN_08707 [QRW23671.1]
CBM18+GH16 (1): RhiXN_00545 [QRW19139.1]
CBM21 (4): RhiXN_01329 [QRW26734.1]; RhiXN_04386 [QRW16385.1]; RhiXN_09834 [QRW22247.1]; RhiXN_09835 (fragment) [QRW22248.1]
CBM21+GH13 (1): RhiXN_04800 [QRW16798.1]
CBM48 (1): RhiXN_00589 [QRW19183.1]
CBM48+GH13 (1): RhiXN_00859 [QRW19453.1]
CBM50+CBM50 (2): RhiXN_11953 [QRW26292.1]; RhiXN_05662 [QRW20673.1]
CBM50+CBM50+CBM18+GH18 (1): RhiXN_11952 [QRW26291.1]
CBM50+CBM50+CBM50+CBM50+CBM50 (1): RhiXN_08708 [QRW23672.1]
CBM63 (1): RhiXN_10098 [QRW23774.1]
CBMnc (1): RhiXN_09183 [QRW20208.1]

This is Rhizoctonia solani AG-1 IA.